2-deoxy-D-ribose 1-phosphate degradation in Flammeovirga aprica JL-4

Class: Carbohydrate degradation. Proteins placed by automatic annotation (unreviewed entries).

Sub-pathway: D-glyceraldehyde 3-phosphate and acetaldehyde from 2-deoxy-alpha-D-ribose 1-phosphate
Step 2 of 2: deoxyribose-phosphate aldolase (EC 4.1.2.4). Genes: deoC (HHU12_17625, A0A7X9RW71)
  2-deoxy-D-ribose 5-phosphate = D-glyceraldehyde 3-phosphate + acetaldehyde [RHEA:12821]
